1032071.3 (emmamglass/PATHGENN): Benzoate degradation
Organism: Arcobacter thermotolerans D2610
3 reactions and 3 genes.
The model file names no subsystems; reactions are grouped by the subsystem or pathway that their identifiers have in BiGG, VMH, KEGG or MetaCyc, so a group may be only a fragment of its pathway.
The model names genes by KEGG entries, such as acre:ACRYA_1067. These are probably homologs, not this organism's own genes.

reaction | equation | compartment | EC | gene rule | PMID
4-oxalocrotonate tautomerase | 2-Hydroxymuconate <-> 4-Oxalocrotonate | cytosol | 5.3.2.-, 5.3.2.6 | acre:ACRYA_1067 | -
4-Carboxymethylbut-3-en-4-olide enol-lactonohydrolase | 3-oxoadipate-enol-lactone + H2O <-> 3-Oxoadipate + H+ | cytosol | 3.1.1.24 | ccup:BKK81_12315 | -
2-Hydroxymuconate-Semialdehyde Formylhydrolase | 2-Hydroxymuconic semialdehyde + H2O -> Formate + H+ + Oxopent-4-enoate | cytosol | 3.7.1.9 | fla:SY85_23985 | -

Genes: acre:ACRYA_1067, ccup:BKK81_12315, fla:SY85_23985